Organism: Alloacidobacterium dinghuense 4Y35, genome GCF_014274465.1 (Acidobacteriota); 11 of 14 orthologous groups of one pathway present.

- GlnS, Glutamyl-tRNA synthetase (COG0008; EC 6.1.1.17): H7849_RS12915 (WP_251106247.1, 494 aa), H7849_RS19750 (WP_251106366.1, 282 aa), H7849_RS22495 (WP_251106418.1, 498 aa)
  tRNA(Glu) + L-glutamate + ATP = L-glutamyl-tRNA(Glu) + AMP + diphosphate
- HemA, Glutamyl-tRNA reductase (COG0373; EC 1.2.1.70): H7849_RS06995 (WP_186745235.1, 122 aa), H7849_RS08600 (WP_186745718.1, 448 aa)
  (S)-4-amino-5-oxopentanoate + tRNA(Glu) + NADP(+) = L-glutamyl-tRNA(Glu) + NADPH + H(+)
- HemL, Glutamate-1-semialdehyde aminotransferase (COG0001; EC 5.4.3.8): H7849_RS24285 (WP_186743038.1, 440 aa)
  (S)-4-amino-5-oxopentanoate = 5-aminolevulinate
- HemB, Delta-aminolevulinic acid dehydratase (porphobilinogen synthase) (COG0113; EC 4.2.1.24): H7849_RS21455 (WP_186742384.1, 329 aa)
  2 5-aminolevulinate = porphobilinogen + 2 H2O + H(+)
- HemC, Porphobilinogen deaminase (COG0181; EC 2.5.1.61): H7849_RS08595 (WP_186745716.1, 303 aa)
  4 porphobilinogen + H2O = hydroxymethylbilane + 4 NH4(+)
- HemD, Uroporphyrinogen-III synthase (COG1587; EC 4.2.1.75): H7849_RS08590 (WP_186745715.1, 266 aa), H7849_RS24190 (WP_186743025.1, 561 aa)
  hydroxymethylbilane = uroporphyrinogen III + H2O
- HemE, Uroporphyrinogen-III decarboxylase (COG0407; EC 4.1.1.37): H7849_RS02540 (WP_186743898.1, 361 aa)
  uroporphyrinogen III + 4 H(+) = coproporphyrinogen III + 4 CO2
- HemN, Coproporphyrinogen III oxidase, SAM-dependent (COG0635; EC 1.3.98.3): H7849_RS10730 (WP_186746398.1, 395 aa)
  coproporphyrinogen III + 2 S-adenosyl-L-methionine = protoporphyrinogen IX + 2 5'-deoxyadenosine + 2 L-methionine + 2 CO2
- HemY, Protoporphyrinogen IX oxidase (COG1232; EC 1.3.3.4): H7849_RS02550 (WP_186743900.1, 466 aa), H7849_RS06065 (WP_186744990.1, 440 aa), H7849_RS07895 (WP_186745500.1, 557 aa)
  protoporphyrinogen IX + 3 O2 = protoporphyrin IX + 3 H2O2
- HemH, Protoheme ferro-lyase (ferrochelatase) (COG0276; EC 4.99.1.1): H7849_RS02545 (WP_251106559.1, 308 aa), H7849_RS06990 (WP_186745233.1, 106 aa)
- CysG2, Siroheme synthase (precorrin-2 oxidase/ferrochelatase domain) (COG1648; EC 1.3.1.76): H7849_RS25665 (WP_186743280.1, 209 aa)
  precorrin-2 + NAD(+) = sirohydrochlorin + NADH + 2 H(+)
Not found in this genome: HemF (COG0408), FldA (COG0716), HemJ (COG1981)

Pathway or system: Heme biosynthesis.
